Organism: Rattus norvegicus (translated from human by orthology)
Evidence: text mining, prediction, high-throughput screens or automatic expansion of pathway diagrams; not curated as such by hand

Text-mined or predicted regulation:
- Transcription factors without a cited paper, each regulates transcription of [this gene product]: A0A8I5ZMQ8, Ets1, Foxa1, Tfap2c [PAZAR, DoRothEA confidence D]

Target: Unc119
Identifier: A0A8I6ARX8